# 12 > 1 > 4 > 2

Organism: Solanum tuberosum
Source: MapMan bin assignment (Mercator4 v7, UniTato)

Genes assigned to this bin (1):
- Soltu.DM.01G041240

Identifier: 12.1.4.2
Parent bin: Cell division > DNA replication > maturation
